1-deoxy-D-xylulose 5-phosphate biosynthesis in Rubinisphaera italica

Class: Metabolic intermediate biosynthesis. Proteins placed by automatic annotation (unreviewed entries).

Sub-pathway: 1-deoxy-D-xylulose 5-phosphate from D-glyceraldehyde 3-phosphate and pyruvate
Step 1 of 1: 1-deoxy-D-xylulose-5-phosphate synthase (EC 2.2.1.7). Genes: dxs (Pan54_25410, A0A5C5XG96)
  D-glyceraldehyde 3-phosphate + pyruvate + H(+) = 1-deoxy-D-xylulose 5-phosphate + CO2 [RHEA:12605]
